# Protein biosynthesis > organelle machinery > mitochondrial ribosome > small ribosomal subunit proteome > component mtRPS17

Organism: Vanilla planifolia
Source: MapMan bin assignment (PLAZA 5.0)

Genes assigned to this bin (1):
- HPP92_001963

Identifier: 17.7.1.2.15
Parent bin: Protein biosynthesis > organelle machinery > mitochondrial ribosome > small ribosomal subunit proteome
